Pathway: Glyoxylate and dicarboxylate metabolism - Luteibacter pinisoli
KEGG pathway lpy00630
Organism: Luteibacter pinisoli (Prokaryotes > Bacteria > other Gammaproteobacteria > Luteibacter)
Genes are placed on KEGG's reference pathway by orthology. The organism may not use every step.
Class: Metabolism > Carbohydrate metabolism

[Glyoxylate cycle (module M00012, complete in this genome)]
(1) Acetyl-CoA + Oxaloacetate <=> Citrate. Citrate + CoA <=> Acetyl-CoA + H2O + Oxaloacetate (R00351, EC 2.3.3.1). Catalysed by citrate synthase: FIV34_02830.
(2) Citrate <=> cis-Aconitate. Citrate <=> cis-Aconitate + H2O (R01325, EC 4.2.1.3). Catalysed by aconitate hydratase: acnA (FIV34_06960).
(3) cis-Aconitate <=> Isocitrate. Isocitrate <=> cis-Aconitate + H2O (R01900, EC 4.2.1.3). Catalysed by aconitate hydratase: acnA.
(4) Isocitrate => Glyoxylate. Isocitrate <=> Succinate + Glyoxylate (R00479, EC 4.1.3.1). Catalysed by isocitrate/methylisocitrate lyase: aceA (FIV34_01650).
(5) Acetyl-CoA + Glyoxylate <=> (S)-Malate. (S)-Malate + CoA <=> Acetyl-CoA + H2O + Glyoxylate (R00472, EC 2.3.3.9). Catalysed by malate synthase: FIV34_01655.
(6) (S)-Malate <=> Oxaloacetate. (S)-Malate + NAD+ <=> Oxaloacetate + NADH + H+ (R00342, EC 1.1.1.37). Catalysed by malate dehydrogenase: FIV34_08125.

[Further reactions]
- Acetyl-CoA => Acetoacetyl-CoA. 2 Acetyl-CoA <=> CoA + Acetoacetyl-CoA (R00238, EC 2.3.1.9). Catalysed by acetyl-CoA C-acetyltransferase: FIV34_14840, FIV34_19820.
- Acetoacetyl-CoA => (R)-3-Hydroxybutanoyl-CoA. (R)-3-Hydroxybutanoyl-CoA + NADP+ <=> Acetoacetyl-CoA + NADPH + H+ (R01977, EC 1.1.1.36). Catalysed by acetoacetyl-CoA reductase: phbB (FIV34_06620).
- 2-Phosphoglycolate => Glycolate. 2-Phosphoglycolate + H2O <=> Glycolate + Orthophosphate (R01334, EC 3.1.3.18). Catalysed by phosphoglycolate phosphatase: FIV34_04300, gph (FIV34_10190).
- Hydrogen peroxide => Oxygen. 2 Hydrogen peroxide <=> Oxygen + 2 H2O (R00009, EC 1.11.1.6). Catalysed by catalase: FIV34_08965, FIV34_11085.
- Glycine => L-Serine. 5,10-Methylenetetrahydrofolate + Glycine + H2O <=> Tetrahydrofolate + L-Serine (R00945, EC 2.1.2.1). Catalysed by glycine hydroxymethyltransferase: FIV34_16720.
- Hydroxypyruvate => D-Glycerate. D-Glycerate + NAD+ <=> Hydroxypyruvate + NADH + H+ (R01388, EC 1.1.1.81). Catalysed by glyoxylate/hydroxypyruvate/2-ketogluconate reductase: FIV34_07810.
- Hydroxypyruvate => D-Glycerate. D-Glycerate + NADP+ <=> Hydroxypyruvate + NADPH + H+ (R01392, EC 1.1.1.79, 1.1.1.81). Catalysed by glyoxylate/hydroxypyruvate/2-ketogluconate reductase: FIV34_07810.
- D-Glycerate => 3-Phospho-D-glycerate. ATP + D-Glycerate <=> ADP + 3-Phospho-D-glycerate (R01514, EC 2.7.1.31). Catalysed by D-glycerate 3-kinase: FIV34_05900.
- Glycine => Ammonia. Glycine + Tetrahydrofolate + NAD+ <=> 5,10-Methylenetetrahydrofolate + Ammonia + CO2 + NADH + H+ (R01221, EC 1.4.1.27). Catalysed by glycine cleavage system P protein (glycine dehydrogenase): gcvP (FIV34_07530); dihydrolipoyl dehydrogenase: lpdA (FIV34_13225), lpdA (FIV34_17920); glycine cleavage system T protein (aminomethyltransferase): gcvT (FIV34_04470); glycine cleavage system H protein: gcvH (FIV34_04475).
- Formate <=> CO2. Formate + NAD+ <=> H+ + CO2 + NADH (R00519, EC 1.17.1.9). Catalysed by formate dehydrogenase major subunit: fdnG (FIV34_10785); formate dehydrogenase iron-sulfur subunit: fdxH (FIV34_10790); formate dehydrogenase subunit gamma: FIV34_10795.
- Glycolate <=> Glyoxylate. Glycolate + NADP+ <=> Glyoxylate + NADPH + H+ (R00465, EC 1.1.1.79). Catalysed by glyoxylate/hydroxypyruvate/2-ketogluconate reductase: FIV34_07810.
- L-Glutamate => L-Glutamine. ATP + L-Glutamate + Ammonia <=> ADP + Orthophosphate + L-Glutamine (R00253, EC 6.3.1.2). Catalysed by glutamine synthetase: glnA (FIV34_00810).
- Hydroxypyruvate <=> 2-Hydroxy-3-oxopropanoate (R01394, EC 5.3.1.22). Catalysed by hydroxypyruvate isomerase: FIV34_01200.
- Acetate => Acetyl-CoA. ATP + Acetate + CoA <=> AMP + Diphosphate + Acetyl-CoA (R00235, EC 6.2.1.1). Catalysed by acetyl-CoA synthetase: acs (FIV34_00070).
- 4-Hydroxy-2-oxoglutarate <=> Pyruvate + Glyoxylate (R00470, EC 4.1.3.42). Catalysed by 2-dehydro-3-deoxyphosphogluconate aldolase / (4S)-4-hydroxy-2-oxoglutarate aldolase: eda (FIV34_20315).
- N-Formylderivatives => Formate. N-Formyl-L-glutamate + H2O <=> Formate + L-Glutamate (R00525, EC 3.5.1.68). Catalysed by N-formylglutamate deformylase: hutG (FIV34_14515).

[Modules complete in this genome]
- Glyoxylate cycle (M00012)
- Glycine cleavage system (M00621)
